Organism: Zea mays Oh43
Source: MaizeGDB_E2P2_Oh43 E2P2 pathway table (computationally predicted pathway/genome database)

Steps:
1. a 2,3,4-saturated fatty acid + coenzyme A + ATP => a 2,3,4-saturated fatty acyl CoA + diphosphate + AMP (EC 6.2.1)
   no enzyme is linked to this step in the database
2. a 2,3,4-saturated fatty acyl CoA + dioxygen => a (2E)-2-enoyl-CoA + hydrogen peroxide (EC 1.3.3.6)
   enzyme: acyl-CoA oxidase, encoded by Zm00039ab083850, Zm00039ab124230, Zm00039ab139190, Zm00039ab149610, Zm00039ab169130, Zm00039ab171890, Zm00039ab265330, Zm00039ab287620, Zm00039ab335850, Zm00039ab371140, Zm00039ab384030, Zm00039ab387550
3. a (2E)-2-enoyl-CoA + H2O <=> a 2,3,4-saturated (3S)-3-hydroxyacyl-CoA (EC 4.2.1.17)
   enzyme: enoyl-CoA hydratase, encoded by Zm00039ab023390, Zm00039ab116840, Zm00039ab116890, Zm00039ab116960, Zm00039ab208100, Zm00039ab242330, Zm00039ab242350, Zm00039ab254710, Zm00039ab291440, Zm00039ab325100, Zm00039ab348070, Zm00039ab418380, Zm00039ab418390
4. a 2,3,4-saturated (3S)-3-hydroxyacyl-CoA + NAD+ <=> a 2,3,4-saturated 3-oxoacyl-CoA + NADH + H+ (EC 1.1.1.35)
   enzyme: 3-hydroxyacyl-CoA dehydrogenase, encoded by Zm00039ab208100, Zm00039ab242330, Zm00039ab242350, Zm00039ab291440, Zm00039ab348070, Zm00039ab377540
5. a 2,3,4-saturated 3-oxoacyl-CoA + coenzyme A => a 2,3,4-saturated fatty acyl CoA + acetyl-CoA (EC 2.3.1.16)
   enzyme: acetyl-CoA C-acyltransferase, encoded by Zm00039ab092060, Zm00039ab094120, Zm00039ab177470, Zm00039ab227160, Zm00039ab235630, Zm00039ab242440, Zm00039ab264450, Zm00039ab352350, Zm00039ab354280

Genes (35): Zm00039ab083850, Zm00039ab124230, Zm00039ab139190, Zm00039ab149610, Zm00039ab169130, Zm00039ab171890, Zm00039ab265330, Zm00039ab287620, Zm00039ab335850, Zm00039ab371140, Zm00039ab384030, Zm00039ab387550, Zm00039ab023390, Zm00039ab116840, Zm00039ab116890, Zm00039ab116960, Zm00039ab208100, Zm00039ab242330, Zm00039ab242350, Zm00039ab254710, Zm00039ab291440, Zm00039ab325100, Zm00039ab348070, Zm00039ab418380, Zm00039ab418390, Zm00039ab377540, Zm00039ab092060, Zm00039ab094120, Zm00039ab177470, Zm00039ab227160, Zm00039ab235630, Zm00039ab242440, Zm00039ab264450, Zm00039ab352350, Zm00039ab354280

The pathway described above is: fatty acid β-oxidation II (peroxisome)

Identifier: PWY-5136
Synonyms: fatty acid β-oxidation II (plants)
Pathway class: Fatty Acid Degradation
Part of: superpathway of glyoxylate cycle and fatty acid degradation
Linked pathways: a (2E)-2-enoyl-CoA -> fatty acid β-oxidation III (unsaturated, odd number); a 2,3,4-saturated (3S)-3-hydroxyacyl-CoA -> unsaturated, even numbered fatty acid β-oxidation
Evidence in the reference record: computational

Summary (from the reference record of this pathway):
The major site for fatty acid β-oxidation in animal cells is the mitochondrion. In plant cells, on the other side, the major sites are the peroxisome and glyoxysome (a specialized peroxisome found only in germinating seeds). The mitochondrion is also active, but is most likely reponsible only for degradation of branched-chain fatty acids. Another major difference lies in the structure of the enzymes. In animal mitochondria each enzyme of β-oxidation is a separate soluble protein. In contrast, plant peroxisomes and glyoxysomes contain multifunctional proteins (MFP) that catalyze multiple steps of the pathway. The main biochemical difference between the animal and bacterial β-oxidation pathway (see fatty acid β-oxidation I (generic)) and the plant peroxisomal counterpart lies in the first step, which converts an acyl-CoA to a (2E)-2-enoyl-CoA. In bacteria or animal mitochondria, this reaction is catalyzed by acyl-CoA dehydrogenase. The electrons removed by the oxidation pass through the respiratory chain to oxygen, generating water as the final product. In plant peroxisomes, this reaction is catalyzed by short-chain acyl-CoA oxidase. The electrons pass directly to oxygen and produce hydrogen peroxide, which is immediately cleaved by peroxisomal catalases. It is still debated whether fatty acids are activated to acyl-CoAs prior or after their transportation into peroxisomes. Two peroxisomal acyl-CoA synthetases have been recently identified and characterized from Arabidopsis thaliana [PMID 12366803]. Both enzymes are able to activate the full spectrum of fatty acids naturally found in the seed, and both genes are strongly induced during seed germination. These observations suggest that the two peroxisomal enzymes are involved in the fatty acid β-oxidation pathway.
